Organism: Xenorhabdus cabanillasii. Proteins placed by automatic annotation (unreviewed entries).

Sub-pathway: dTMP from thymine
Step 1 of 2: thymidine phosphorylase (EC 2.4.2.4); pyrimidine-nucleoside phosphorylase (EC 2.4.2.2). Genes: deoA (BDD26_0726, A0A3D9UCQ0)
  thymidine + phosphate = 2-deoxy-alpha-D-ribose 1-phosphate + thymine [RHEA:16037]

Pathway: dTMP biosynthesis via salvage pathway (pyrimidine metabolism) in Xenorhabdus cabanillasii.
